Riboflavin biosynthesis in Thermococcus profundus

Class: Cofactor biosynthesis. Proteins placed by automatic annotation (unreviewed entries).

Sub-pathway: 5-amino-6-(D-ribitylamino)uracil from GTP
Step 1 of 4: GTP cyclohydrolase II (EC 3.5.4.25). Genes: ribA (A3L09_06355, A0A2Z2MAT8)
  GTP + 4 H2O = 2,5-diamino-6-hydroxy-4-(5-phosphoribosylamino)-pyrimidine + formate + 2 phosphate + 3 H(+) [RHEA:23704]

Sub-pathway: riboflavin from 2-hydroxy-3-oxobutyl phosphate and 5-amino-6-(D-ribitylamino)uracil
Step 1 of 2: 6,7-dimethyl-8-ribityllumazine synthase (EC 2.5.1.78). Genes: ribH (A3L09_06360, A0A2Z2M9B2)
  (2S)-2-hydroxy-3-oxobutyl phosphate + 5-amino-6-(D-ribitylamino)uracil = 6,7-dimethyl-8-(1-D-ribityl)lumazine + phosphate + 2 H2O + H(+) [RHEA:26152]

Not placed at a step:
Other members. Genes: A3L09_06345 (A0A2Z2MIT0)
